EMBL GEMs Petrimonas mucosa: Nitrogen metabolism
Organism: Petrimonas mucosa
7 reactions and 6 genes.
The model file names no subsystems; reactions are grouped by the subsystem or pathway that their identifiers have in BiGG, VMH, KEGG or MetaCyc, so a group may be only a fragment of its pathway.

- Agmatine + H2O -> H+ + Ammonium + N-Carbamoylputrescine in the cytosol. Agmatine deaminase (EC 3.5.3.12), encoded by WP_071136519.1.
- 2 H+ + 2 H2O + N-Carbamoylputrescine -> Bicarbonate + Ammonium + Putrescine in the cytosol. N-carbamoylputrescine amidohydrolase, encoded by WP_071136518.1.
- Allantoin + H2O -> Allantoate + H+ in the cytosol. Allantoinase (EC 3.5.2.5), encoded by WP_071138313.1.
- CO2 + 5,10-Methylenetetrahydrofolate + Nicotinamide adenine dinucleotide - reduced + Ammonium -> Glycine + Nicotinamide adenine dinucleotide + 5,6,7,8-Tetrahydrofolate in the cytosol. GLYCL 2 (EC 2.1.2.10), encoded by WP_071137978.1.
- CO2 + H2O <-> Carbonic acid in the cytosol. Carboxylic acid dissociation, encoded by WP_071135644.1.
- Menaquinol 8 [cytosol] + 2 Nitric oxide [periplasm] -> Menaquinone 8 [cytosol] + H2O [periplasm] + Nitrous oxide [periplasm]. Nitric Oxide reductase (cytochrome b) periplasmic, encoded by WP_071137027.1.
- 2 H+ + H2O + (-)-Ureidoglycolate -> CO2 + Glyoxylate + 2 Ammonium in the cytosol. Ureidoglycolate hydrolase (EC 3.5.3.19), no gene assigned.